Organism: Xanthomonas graminis pv. arrhenatheri LMG 727. Proteins placed by automatic annotation (unreviewed entries).

Sub-pathway: N(2)-acetyl-L-ornithine from L-glutamate
Step 2 of 4: acetylglutamate kinase (EC 2.7.2.8). Genes: argB (XTALMG727_0949, A0A0K2ZJA3)
  N-acetyl-L-glutamate + ATP = N-acetyl-L-glutamyl 5-phosphate + ADP [RHEA:14629]
Step 3 of 4: N-acetyl-gamma-glutamyl-phosphate reductase (EC 1.2.1.38). Genes: argC (XTALMG727_0951, A0A0K2ZF32)
  N-acetyl-L-glutamate 5-semialdehyde + phosphate + NADP(+) = N-acetyl-L-glutamyl 5-phosphate + NADPH + H(+) [RHEA:21588]
Step 4 of 4: acetylornithine transaminase (EC 2.6.1.11). Genes: argD (XTALMG727_2275, A0A0K2ZVH6)
  N(2)-acetyl-L-ornithine + 2-oxoglutarate = N-acetyl-L-glutamate 5-semialdehyde + L-glutamate [RHEA:18049]

Sub-pathway: carbamoyl phosphate from bicarbonate
Step 1 of 1: carbamoyl-phosphate synthase (glutamine-hydrolyzing) (EC 6.3.5.5). Genes: carA (XTALMG727_0296, A0A0K2ZC47)
  hydrogencarbonate + L-glutamine + 2 ATP + H2O = carbamoyl phosphate + L-glutamate + 2 ADP + phosphate + 2 H(+) [RHEA:18633]
  L-glutamine + H2O = L-glutamate + NH4(+) [RHEA:15889]
Step 1 of 1: carbamoyl-phosphate synthase (glutamine-hydrolyzing) (EC 6.3.5.5); carbamoyl-phosphate synthase (ammonia) (EC 6.3.4.16). Genes: carB (XTALMG727_0298, A0A0K2ZD42)
  hydrogencarbonate + L-glutamine + 2 ATP + H2O = carbamoyl phosphate + L-glutamate + 2 ADP + phosphate + 2 H(+) [RHEA:18633]
  hydrogencarbonate + NH4(+) + 2 ATP = carbamoyl phosphate + 2 ADP + phosphate + 2 H(+) [RHEA:18029]

Sub-pathway: L-arginine from L-ornithine and carbamoyl phosphate
Step 2 of 3: argininosuccinate synthase (EC 6.3.4.5). Genes: argG (XTALMG727_0946, A0A0K2ZLN4)
  L-citrulline + L-aspartate + ATP = 2-(N(omega)-L-arginino)succinate + AMP + diphosphate + H(+) [RHEA:10932]
Step 3 of 3: argininosuccinate lyase (EC 4.3.2.1). Genes: argH (XTALMG727_0952, A0A0K2ZH69)
  2-(N(omega)-L-arginino)succinate = fumarate + L-arginine [RHEA:24020]

Not placed at a step:
Member: N-acetylornithine carbamoyltransferase (EC 2.1.3.9). Genes: argF' (XTALMG727_0945, A0A0K2ZFF0)
  N(2)-acetyl-L-ornithine + carbamoyl phosphate = N(2)-acetyl-L-citrulline + phosphate + H(+) [RHEA:18609]
Member. Genes: argE (XTALMG727_0948, A0A0K2ZFF4)
  N(2)-acetyl-L-citrulline + H2O = L-citrulline + acetate [RHEA:61092]

Pathway: L-arginine biosynthesis (amino-acid biosynthesis) in Xanthomonas graminis pv. arrhenatheri LMG 727.
